EMBL GEMs Pedobacter cryoconitis PAMC 27485: Lipopolysaccharide Biosynthesis / Recycling
Organism: Pedobacter cryoconitis PAMC 27485
43 reactions and 24 genes.
The model file names no subsystems; reactions are grouped by the subsystem or pathway that their identifiers have in BiGG, VMH, KEGG or MetaCyc, so a group may be only a fragment of its pathway.

- D-Arabinose 5-phosphate + H2O + Phosphoenolpyruvate -> 3-Deoxy-D-manno-octulosonate 8-phosphate + Phosphate in the cytosol. 3-deoxy -D-manno-octulosonic -acid 8-phosphate synthase (EC 2.5.1.55), encoded by WP_068398138.1.
- H2O + 3-Deoxy-D-manno-octulosonate 8-phosphate -> 3-Deoxy-D-manno-2-octulosonate + Phosphate in the cytosol. 3-deoxy-manno-octulosonate-8-phosphatase (EC 3.1.3.45), encoded by WP_068395149.1.
- CTP + 3-Deoxy-D-manno-2-octulosonate -> CMP-3-deoxy-D-manno-octulosonate + Diphosphate in the cytosol. 3-deoxy-manno-octulosonate cytidylyltransferase (EC 2.7.7.38), encoded by WP_068396330.1.
- CMP-3-deoxy-D-manno-octulosonate + 2,3,2'3'-Tetrakis(beta-hydroxymyristoyl)-D-glucosaminyl-1,6-beta-D-glucosamine 1,4'-bisphosphate -> CMP + H+ + KDO-lipid IV(A) in the cytosol. 3-deoxy-D-manno-octulosonic acid transferase (EC 2.4.99.12), encoded by WP_068406923.1.
- CMP-3-deoxy-D-manno-octulosonate + KDO-lipid IV(A) -> CMP + H+ + KDO(2)-lipid IV(A) in the cytosol. 3-deoxy-D-manno-octulosonic acid transferase (EC 2.4.99.13), encoded by WP_068406923.1.
- Dodecanoyl-ACP (n-C12:0ACP) + KDO(2)-lipid IV(A) -> Acyl carrier protein + KDO(2)-lipid IV(A) with laurate in the cytosol. Endotoxin Synthesis (lauroyl transferase) (EC 2.3.1.241), no gene assigned.
- (R)-3-Hydroxytetradecanoyl-[acyl-carrier protein] + UDP-N-acetyl-D-glucosamine <-> Acyl carrier protein + UDP-3-O-(3-hydroxytetradecanoyl)-N-acetylglucosamine in the cytosol. UDP-N-acetylglucosamine acyltransferase (EC 2.3.1.129), encoded by WP_068404747.1 or (WP_008508386.1 and WP_068404747.1).
- H2O + UDP-3-O-(3-hydroxytetradecanoyl)-N-acetylglucosamine -> Acetate + UDP-3-O-(3-hydroxytetradecanoyl)-D-glucosamine in the cytosol. UDP-3-O-acetylglucosamine deacetylase (EC 3.5.1.108), encoded by WP_068404745.1.
- (R)-3-Hydroxytetradecanoyl-[acyl-carrier protein] + UDP-3-O-(3-hydroxytetradecanoyl)-D-glucosamine -> Acyl carrier protein + H+ + UDP-2,3-bis(3-hydroxytetradecanoyl)glucosamine in the cytosol. UDP-3-O-(3-hydroxymyristoyl)glucosamine acyltransferase (EC 2.3.1.191), encoded by WP_068404743.1.
- 2,3-Bis(3-hydroxytetradecanoyl)-beta-D-glucosaminyl 1-phosphate + UDP-2,3-bis(3-hydroxytetradecanoyl)glucosamine -> H+ + Lipid A Disaccharide + UDP in the cytosol. Lipid A disaccaride synthase (EC 2.4.1.182), encoded by WP_068406319.1.
- ATP + Lipid A Disaccharide -> ADP + H+ + 2,3,2'3'-Tetrakis(beta-hydroxymyristoyl)-D-glucosaminyl-1,6-beta-D-glucosamine 1,4'-bisphosphate in the cytosol. Tetraacyldisaccharide 4'kinase (EC 2.7.1.130), encoded by WP_068403446.1.
- H2O + UDP-2,3-bis(3-hydroxytetradecanoyl)glucosamine -> 2 H+ + 2,3-Bis(3-hydroxytetradecanoyl)-beta-D-glucosaminyl 1-phosphate + UMP in the cytosol. UDP-sugar hydrolase (EC 3.6.1.54), encoded by WP_068405056.1.
- KDO(2)-lipid IV(A) with laurate + Myristoyl-ACP (n-C14:0ACP) -> Acyl carrier protein + KDO(2)-lipid (A) in the cytosol. Endotoxin Synthesis (myristoyl transferase) (EC 2.3.1.243), no gene assigned.
- ADP-L-glycero-D-manno-heptose + KDO(2)-lipid (A) -> ADP + H+ + Heptosyl-kdo2-lipidA in the cytosol. Heptosyltransferase I (LPS core synthesis) (EC 2.4), encoded by WP_068395403.1.
- ADP-L-glycero-D-manno-heptose + Heptosyl-kdo2-lipidA -> ADP + H+ + Heptosyl-heptosyl-kdo2-lipidA in the cytosol. Heptosyltransferase II (LPS core synthesis) (EC 2), no gene assigned.
- ATP + Heptosyl-heptosyl-kdo2-lipidA -> ADP + H+ + Phospho-heptosyl-heptosyl-kdo2-lipidA in the cytosol. LPS heptose kinase I (LPS core synthesis), no gene assigned.
- ADP-L-glycero-D-manno-heptose + Phospho-heptosyl-heptosyl-kdo2-lipidA -> ADP + H+ + Heptosyl-phospho-heptosyl-heptosyl-kdo2-lipidA in the cytosol. Heptosyltransferase III (LPS core synthesis), no gene assigned.
- ATP + Heptosyl-phospho-heptosyl-heptosyl-kdo2-lipidA -> ADP + H+ + Phospho-heptosyl-phospho-heptosyl-heptosyl-kdo2-lipidA in the cytosol. LPS heptose kinase II (LPS core synthesis), no gene assigned.
- CMP-3-deoxy-D-manno-octulosonate + Phospho-heptosyl-phospho-heptosyl-heptosyl-kdo2-lipidA -> CMP + H+ + Kdo-phospho-heptosyl-phospho-heptosyl-heptosyl-kdo2-lipidA in the cytosol. 3-deoxy-D-manno-octulosonic acid transferase III (LPS core biosynthesis), no gene assigned.
- DTDP-L-rhamnose + Kdo-phospho-heptosyl-phospho-heptosyl-heptosyl-kdo2-lipidA -> DTDP + H+ + Inner core oligosaccharide lipid A (E coli) in the cytosol. Rhamnosyltransferase I (LPS core biosynthesis), no gene assigned.
- Inner core oligosaccharide lipid A (E coli) + UDPglucose -> Glucosyl-inner core oligosaccharide lipid A + H+ + UDP in the cytosol. Glucosyltransferase I (LPS core synthesis), encoded by WP_068405064.1.
- Glucosyl-inner core oligosaccharide lipid A + UDPglucose -> Galactosyl-glucosyl-inner core oligosaccharide lipid A + H+ + UDP in the cytosol. Galactosyltransferase I (LPS core synthesis), no gene assigned.
- Galactosyl-glucosyl-inner core oligosaccharide lipid A + UDPglucose -> Glucosyl-galactosyl-glucosyl-inner core oligosaccharide lipid A + H+ + UDP in the cytosol. Glucosyltransferase II (LPS core synthesis), no gene assigned.
- Glucosyl-galactosyl-glucosyl-inner core oligosaccharide lipid A + UDPglucose -> Glucosyl-glucosyl-galactosyl-glucosyl-inner core oligosaccharide lipid A + H+ + UDP in the cytosol. Glucosyltransferase III (LPS core synthesis), encoded by WP_068395320.1 or WP_084359006.1.
- ADP-L-glycero-D-manno-heptose + Glucosyl-glucosyl-galactosyl-glucosyl-inner core oligosaccharide lipid A -> ADP + Core oligosaccharide lipid A + H+ in the cytosol. Heptosyltransferase IV (LPS core synthesis) (EC 2.4.1.56), no gene assigned.
- ATP [cytosol] + Core oligosaccharide lipid A [cytosol] + H2O [cytosol] -> ADP [cytosol] + H+ [cytosol] + Phosphate [cytosol] + Core oligosaccharide lipid A [periplasm]. Core oligosaccharide lipid A transport via ABC system (periplasm), encoded by WP_068403413.1.
- Core oligosaccharide lipid A [periplasm] -> Core oligosaccharide lipid A [extracellular space]. Core oligosaccharide lipid A transport via vector (periplasm to extracellular), no gene assigned.
- Core oligosaccharide lipid A + (O16 antigen)x4 undecaprenyl diphosphate -> H+ + (O16 antigen)x4 core oligosaccharide lipid A + Undecaprenyl diphosphate in the periplasm. O16 anitgen (x4) ligase (periplasm), no gene assigned.
- (O16 antigen)x4 core oligosaccharide lipid A [periplasm] -> (O16 antigen)x4 core oligosaccharide lipid A [extracellular space]. O16 antigen (x4) core oligosaccharide lipid A transport (periplasm to extracellular), no gene assigned.
- Acetyl-CoA + Rhamanosyl-N-acetylglucosamyl-undecaprenyl diphosphate -> O-acetyl-rhamanosyl-N-acetylglucosamyl-undecaprenyl diphosphate + Coenzyme A in the cytosol. Rhamanosyl-N-acetylglucosamyl-undecaprenyl diphosphate O-acetyltransferase (LPS O16 antigen biosynthesis), encoded by WP_068405442.1.
- O-acetyl-rhamanosyl-N-acetylglucosamyl-undecaprenyl diphosphate + UDPglucose -> Glucosyl-O-acetyl-rhamanosyl-N-acetylglucosamyl-undecaprenyl diphosphate + H+ + UDP in the cytosol. Glucosyltransferase I (LPS O16 antigen biosynthesis), no gene assigned.
- Glucosyl-O-acetyl-rhamanosyl-N-acetylglucosamyl-undecaprenyl diphosphate + UDP-D-galacto-1,4-furanose -> Galactofuranosyl-glucosyl-O-acetyl-rhamanosyl-N-acetylglucosamyl-undecaprenyl diphosphate + H+ + UDP in the cytosol. Galactofuranosyltransferase (LPS O16 antigen biosynthesis), no gene assigned.
- Galactofuranosyl-glucosyl-O-acetyl-rhamanosyl-N-acetylglucosamyl-undecaprenyl diphosphate + UDPglucose -> H+ + O16 antigen undecaprenyl diphosphate + UDP in the cytosol. Glucosyltransferase II (LPS O16 antigen biosynthesis), no gene assigned.
- O16 antigen undecaprenyl diphosphate [cytosol] -> O16 antigen undecaprenyl diphosphate [periplasm]. O16 antigen (flippase, cytoplasm to periplasm), no gene assigned.
- 2 O16 antigen undecaprenyl diphosphate -> H+ + (O16 antigen)x2 undecaprenyl diphosphate + Undecaprenyl diphosphate in the periplasm. O16 antigen polymerase (periplasm), no gene assigned.
- (O16 antigen)x2 undecaprenyl diphosphate + O16 antigen undecaprenyl diphosphate -> H+ + (O16 antigen)x3 undecaprenyl diphosphate + Undecaprenyl diphosphate in the periplasm. O16 antigen polymerase (periplasm), no gene assigned.
- (O16 antigen)x3 undecaprenyl diphosphate + O16 antigen undecaprenyl diphosphate -> H+ + (O16 antigen)x4 undecaprenyl diphosphate + Undecaprenyl diphosphate in the periplasm. O16 antigen polymerase (periplasm), no gene assigned.
- Sedoheptulose 7-phosphate -> D-Glycero-D-manno-heptose 7-phosphate in the cytosol. Sedoheptulose 7-phosphate isomerase (EC 5.3.1.28), encoded by WP_068395407.1.
- ATP + D-Glycero-D-manno-heptose 7-phosphate -> ADP + D-Glycero-D-manno-heptose 1,7-bisphosphate + H+ in the cytosol. D-glycero-D-manno-heptose 7-phosphate kinase, encoded by WP_068395405.1 or WP_068395409.1 or WP_068402132.1.
- D-Glycero-D-manno-heptose 1,7-bisphosphate + H2O -> D-Glycero-D-manno-heptose 1-phosphate + Phosphate in the cytosol. D-glycero-D-manno-heptose 1,7-bisphosphate phosphatase, encoded by WP_068398338.1 or WP_068405942.1.
- ATP + D-Glycero-D-manno-heptose 1-phosphate + H+ -> ADP-D-glycero-D-manno-heptose + Diphosphate in the cytosol. D-glycero-D-manno-hepose 1-phosphate adenyltransferase (EC 2.7.7.70), encoded by WP_068395405.1 or WP_068395409.1 or WP_068402132.1.
- ADP-D-glycero-D-manno-heptose -> ADP-L-glycero-D-manno-heptose in the cytosol. ADP-D-glycero-D-manno-heptose epimerase (EC 5.1.3.20), encoded by WP_068407541.1.
- Undecaprenyl phosphate [periplasm] -> Undecaprenyl phosphate [cytosol]. Undecaprenyl phosphate transport (cytoplasm to periplasm), no gene assigned.

Genes: WP_068407541.1, WP_068403413.1, WP_068405064.1, WP_068395320.1, WP_084359006.1, WP_068395405.1, WP_068395409.1, WP_068402132.1, WP_068398338.1, WP_068405942.1, WP_068395403.1, WP_068396330.1, WP_068395149.1, WP_068398138.1, WP_068406319.1, WP_068406923.1, WP_068405442.1, WP_068395407.1, WP_068403446.1, WP_068404743.1, WP_068404747.1, WP_008508386.1, WP_068404745.1, WP_068405056.1